EMBL GEMs Tenacibaculum dicentrarchi AY7486TD: Nucleotide Metabolism
Organism: Tenacibaculum dicentrarchi AY7486TD
3 reactions and 3 genes.
The model file names no subsystems; reactions are grouped by the subsystem or pathway that their identifiers have in BiGG, VMH, KEGG or MetaCyc, so a group may be only a fragment of its pathway.

1. Adenylate kinase (Inorganic triphosphate) (ADK2), EC 2.7.4.3
   AMP + Inorganic triphosphate ⇌ ADP + Diphosphate  (cytosol)
   Genes: WP_083501092.1

2. CTP synthase  NH3 (CTPS1), EC 6.3.4.2
   ATP + Ammonium + UTP → ADP + CTP + 2 H+ + Phosphate  (cytosol)
   Genes: WP_058884775.1

3. 5-Methylcytosine aminohydrolase (MCSNAH), EC 3.5.4.1
   H+ + H2O + 5-Methylcytosine ⇌ Ammonium + Thymine  (cytosol)
   Genes: WP_058886105.1

Genes: WP_083501092.1, WP_058884775.1, WP_058886105.1